DTDP-L-rhamnose biosynthesis in Massilia forsythiae

Class: Carbohydrate biosynthesis. Proteins placed by automatic annotation (unreviewed entries).

Member: dTDP-4-dehydrorhamnose 3,5-epimerase (EC 5.1.3.13). Genes: rfbC (HH212_13455, A0A7Z2VXU9)
  dTDP-4-dehydro-6-deoxy-alpha-D-glucose = dTDP-4-dehydro-beta-L-rhamnose [RHEA:16969]
Member: dTDP-4-dehydrorhamnose reductase (EC 1.1.1.133). Genes: HH212_01700 (A0A7Z2VTN9), rfbD (HH212_13445, A0A7Z2VXG1), HH212_12380 (A0A7Z2W210)
  dTDP-beta-L-rhamnose + NADP(+) = dTDP-4-dehydro-beta-L-rhamnose + NADPH + H(+) [RHEA:21796]
